EMBL GEMs Chryseobacterium hominis DSM 19326: Pentose phosphate pathway
Organism: Chryseobacterium hominis DSM 19326
10 reactions and 8 genes.
The model file names no subsystems; reactions are grouped by the subsystem or pathway that their identifiers have in BiGG, VMH, KEGG or MetaCyc, so a group may be only a fragment of its pathway.

1. Glucose 6-phosphate dehydrogenase, EC 1.1.1.49
   D-Glucose 6-phosphate + NADP+ ⇌ 6-phospho-D-glucono-1,5-lactone + H+ + NADPH  (cytosol)

2. 6-phosphogluconolactonase, EC 3.1.1.31
   6-phospho-D-glucono-1,5-lactone + H2O → 6-Phospho-D-gluconate + H+  (cytosol)
   Genes: WP_089767768.1

3. Phosphogluconate dehydrogenase, EC 1.1.1.44
   6-Phospho-D-gluconate + NADP+ → CO2 + NADPH + D-Ribulose 5-phosphate  (cytosol)

4. Ribulose 5-phosphate 3-epimerase, EC 5.1.3.1
   D-Ribulose 5-phosphate ⇌ D-Xylulose 5-phosphate  (cytosol)
   Genes: WP_089767820.1

5. Transketolase, EC 2.2.1.1
   Alpha-D-Ribose 5-phosphate + D-Xylulose 5-phosphate ⇌ Glyceraldehyde 3-phosphate + Sedoheptulose 7-phosphate  (cytosol)
   Genes: WP_089770113.1 and WP_089770114.1

6. Transaldolase, EC 2.2.1.2
   Glyceraldehyde 3-phosphate + Sedoheptulose 7-phosphate ⇌ D-Erythrose 4-phosphate + D-Fructose 6-phosphate  (cytosol)
   Genes: WP_089771046.1

7. Sedoheptulose 1,7-bisphosphate D-glyceraldehyde-3-phosphate-lyase, EC 4.1.2.13
   Sedoheptulose 1,7-bisphosphate ⇌ Dihydroxyacetone phosphate + D-Erythrose 4-phosphate  (cytosol)
   Genes: WP_089770970.1

8. Transketolase, EC 2.2.1.1
   D-Erythrose 4-phosphate + D-Xylulose 5-phosphate ⇌ D-Fructose 6-phosphate + Glyceraldehyde 3-phosphate  (cytosol)
   Genes: WP_089770113.1 and WP_089770114.1

9. Phosphofructokinase (s7p), EC 2.7.1.11
   ATP + Sedoheptulose 7-phosphate → ADP + H+ + Sedoheptulose 1,7-bisphosphate  (cytosol)
   Genes: WP_089770789.1

10. Ribose-5-phosphate isomerase, EC 5.3.1.6
   Alpha-D-Ribose 5-phosphate ⇌ D-Ribulose 5-phosphate  (cytosol)
   Genes: WP_089769885.1

Genes: WP_089770970.1, WP_089770789.1, WP_089767768.1, WP_089767820.1, WP_089769885.1, WP_089771046.1, WP_089770113.1, WP_089770114.1